Organism: Homo sapiens
Evidence: text mining, prediction, high-throughput screens or automatic expansion of pathway diagrams; not curated as such by hand

Text-mined or predicted regulation:
1. Transcription factors without a cited paper, each regulates transcription of [this gene product]: FOXP1, SOX2 [PAZAR, DoRothEA confidence D]; MAX, MYC [ENCODE-proximal]

Target: GPN3
Identifier: Q9UHW5
Protein name: GPN-loop GTPase 3